A KEGG organism pathway
Organism: Seonamhaeicola sp. S2-3 (Prokaryotes > Bacteria > Bacteroidota > Seonamhaeicola)
Projected from a reference pathway through KEGG orthologs, so not all of it need apply to this organism.

Reactions
- 3-Oxoadipyl-CoA => Succinyl-CoA + Acetyl-CoA. Succinyl-CoA + Acetyl-CoA <=> CoA + 3-Oxoadipyl-CoA (R00829, EC 2.3.1.16). Catalysed by acetyl-CoA acyltransferase: BWZ22_10950.
- 3,4-Dihydroxybenzoate => 3-Carboxy-cis,cis-muconate. 3,4-Dihydroxybenzoate + Oxygen <=> 3-Carboxy-cis,cis-muconate (R01631, EC 1.13.11.3). Catalysed by protocatechuate 3,4-dioxygenase, beta subunit: BWZ22_14345.
- 3-Hydroxypimeloyl-CoA => 3-Oxopimeloyl-CoA. 3-Hydroxypimeloyl-CoA + NAD+ <=> 3-Oxopimeloyl-CoA + NADH + H+ (R05305, EC 1.1.1.35). Catalysed by 3-hydroxyacyl-CoA dehydrogenase: BWZ22_10955.
- 3-Oxopimeloyl-CoA => Glutaryl-CoA. 3-Oxopimeloyl-CoA + CoA <=> Glutaryl-CoA + Acetyl-CoA (R05586, EC 2.3.1.16). Catalysed by acetyl-CoA acyltransferase: BWZ22_10950.
- Glutaryl-CoA => Crotonoyl-CoA. Glutaryl-CoA + Electron-transferring flavoprotein <=> Crotonoyl-CoA + Reduced electron-transferring flavoprotein + CO2 (R02488, EC 1.3.8.6). Catalysed by glutaryl-CoA dehydrogenase: BWZ22_04850.
- (S)-3-Hydroxybutanoyl-CoA => Acetoacetyl-CoA. (S)-3-Hydroxybutanoyl-CoA + NADP+ <=> Acetoacetyl-CoA + NADPH + H+ (R01976, EC 1.1.1.157). Catalysed by 3-hydroxybutyryl-CoA dehydrogenase: BWZ22_12155.
- Acetoacetyl-CoA => Acetyl-CoA. 2 Acetyl-CoA <=> CoA + Acetoacetyl-CoA (R00238, EC 2.3.1.16, 2.3.1.9). Catalysed by acetyl-CoA C-acetyltransferase: BWZ22_12615; acetyl-CoA acyltransferase: BWZ22_10950.

Name of this pathway: Benzoate degradation - Seonamhaeicola sp. S2-3
KEGG pathway seon00362
Class: Metabolism > Xenobiotics biodegradation and metabolism
